FoF1-type ATP synthase in Ornithobacterium rhinotracheale DSM 15997

Genome GCF_000265465.1 (Bacteroidota); 8 of 12 orthologous groups present.

- AtpA, FoF1-type ATP synthase, alpha subunit (COG0056; EC 7.1.2.2): ORNRH_RS02070 (WP_014790253.1, 526 aa)
- AtpD, FoF1-type ATP synthase, beta subunit (COG0055; EC 7.1.2.2): ORNRH_RS07750 (WP_014791314.1, 507 aa)
- AtpG, FoF1-type ATP synthase, gamma subunit (COG0224; EC 7.1.2.2): ORNRH_RS02065 (WP_014790252.1, 288 aa)
- AtpH, FoF1-type ATP synthase, delta subunit (COG0712; EC 7.1.2.2): ORNRH_RS02075 (WP_014790254.1, 186 aa)
- AtpC, FoF1-type ATP synthase, epsilon subunit (COG0355; EC 7.1.2.2): ORNRH_RS07755 (WP_014791315.1, 92 aa)
- AtpB, FoF1-type ATP synthase, membrane subunit a (COG0356; EC 7.1.2.2): ORNRH_RS02090 (WP_243925541.1, 374 aa)
- AtpF, FoF1-type ATP synthase, membrane subunit b or b' (COG0711; EC 7.1.2.2): ORNRH_RS02080 (WP_014790255.1, 166 aa)
- AtpE, FoF1-type ATP synthase, membrane subunit c/Archaeal/vacuolar-type H+-ATPase, subunit K (COG0636; EC 7.1.2.2): ORNRH_RS02085 (WP_014790257.1, 65 aa)
Not found in this genome: AtpI (COG3312), AtpZ (COG5336), Atp1 (COG5756), AtpR (COG5757)
